Pathway: Chloroalkane and chloroalkene degradation - Listeria ivanovii subsp. ivanovii PAM 55
KEGG pathway liv00625
Organism: Listeria ivanovii subsp. ivanovii PAM 55 (Prokaryotes > Bacteria > Bacilli > Listeria)
The steps and any description are KEGG's general ones. This genome's genes are matched to them by orthology.
Class: Metabolism > Xenobiotics biodegradation and metabolism

Reactions
trans-3-Chloro-2-propene-1-ol => trans-3-Chloroallyl aldehyde. trans-3-Chloro-2-propene-1-ol + NAD+ <=> trans-3-Chloroallyl aldehyde + NADH + H+ (R05233, EC 1.1.1.1). Catalysed by acetaldehyde dehydrogenase / alcohol dehydrogenase: LIV_1600.
cis-3-Chloro-2-propene-1-ol => cis-3-Chloroallyl aldehyde. cis-3-Chloro-2-propene-1-ol + NAD+ <=> cis-3-Chloroallyl aldehyde + NADH + H+ (R05234, EC 1.1.1.1). Catalysed by acetaldehyde dehydrogenase / alcohol dehydrogenase: LIV_1600.
